EMBL GEMs Frankia inefficax EuI1c: genome-scale metabolic model of Frankia inefficax EuI1c
Built automatically with CarveMe from the RefSeq genome (Machado et al. 2018, PMID 30192979).

The model has 1547 reactions, 1119 metabolites and 1002 genes. Metabolites by compartment: cytosol 856, extracellular space 145, periplasm 118.
The model file names no subsystems; reactions are grouped by the subsystem or pathway that their identifiers have in BiGG, VMH, KEGG or MetaCyc, so a group may be only a fragment of its pathway.

Subsystems (reactions, genes):
- Exchange and demand reactions: 149, 0
- Cofactor and Prosthetic Group Biosynthesis: 133, 128
- Cell Envelope Biosynthesis: 107, 63
- Alternate Carbon Metabolism: 101, 111
- Transport, Inner Membrane: 88, 63
- Nucleotide Salvage Pathway: 86, 76
- Glycerophospholipid metabolism: 85, 21
- Transport: 78, 63
- Membrane Lipid Metabolism: 51, 47
- Arginine and proline metabolism: 37, 41
- Transport, Outer Membrane Porin: 28, 3
- Transport, extracellular: 26, 12
- Inorganic Ion Transport and Metabolism: 23, 10
- Purine and Pyrimidine Biosynthesis: 21, 25
- Valine, leucine, and isoleucine metabolism: 20, 19
- Glycolysis / Gluconeogenesis: 20, 29
- Oxidative Phosphorylation: 20, 35
- Tyrosine, Tryptophan, and Phenylalanine Metabolism: 19, 21
- Reactions with no subsystem: 19, 12
- Aromatic Compounds Degradation, Toluene Pathway: 18, 7
- Folate Metabolism: 15, 13
- Methionine Metabolism: 13, 16
- Membrane Metabolism: 13, 7
- Threonine and Lysine Metabolism: 13, 22
- Fatty Acid Metabolism: 12, 10
- Pyruvate metabolism: 11, 17
- Vitamins and Cofactor Biosynthesis: 11, 10
- Carbohydrates and related molecules: 11, 6
- Histidine metabolism: 11, 12
- Aromatic Compounds Degradation, B Ketoadipate pathway: 10, 12
- Citric Acid Cycle: 10, 14
- Murein Recycling: 10, 7
- Aromatic Compound degradation: 10, 8
- Murein Biosynthesis: 10, 4
- Cysteine Metabolism: 9, 19
- Pentose phosphate pathway: 8, 9
- Redox Metabolism: 7, 8
- Nitrogen metabolism: 7, 8
- Phosphate and sulfur: 7, 1
- Anaplerotic Reactions: 7, 7
- 4 hydroxyphenylacetate catabolism: 6, 4
- PHAs Metabolism: 6, 1
- Lipids: 6, 7
- Lysine metabolism: 6, 5
- Fatty acid activation: 6, 8
- Glycine and Serine Metabolism: 6, 10
- Transport, Outer Membrane: 5, 1
- Alanine and Aspartate Metabolism: 5, 11
- Sulfur metabolism: 5, 4
- Methylglyoxal Metabolism: 5, 9
- Valine, leucine and isoleucine degradation: 5, 4
- Central Metabolism: 5, 10
- Glutamate metabolism: 5, 8
- Amino acids and related molecules: 4, 2
- TCA cycle: 4, 5
- Purine metabolism: 4, 2
- Putative Transporters: 4, 1
- Polyprenyl Metabolism: 4, 1
- Energy Metabolism: 4, 5
- Fructose and mannose metabolism: 4, 5
- Xylan Metabolism: 4, 2
- Lipopolysaccharide Biosynthesis / Recycling: 4, 0
- Fatty Acid Degradation: 3, 10
- Propanoate metabolism: 3, 9
- Nucleotide Metabolism: 3, 6
- Other Amino Acid Metabolism: 3, 2
- Starch and sucrose metabolism: 3, 4
- Membrane bioenergetics: 3, 1
- Galactose metabolism: 3, 2
- Glyoxylate Metabolism: 3, 2
- Glycine, serine, alanine, and threonine metabolism: 3, 3
- Fatty acid synthesis: 3, 2
- Pentose and glucuronate interconversions: 3, 2
- Tyrosine metabolism: 2, 2
- Nucleotides: 2, 4
- Purine synthesis: 2, 1
- Amino Acid Metabolism: 2, 3
- Glycerolipid metabolism: 2, 4
- Glycine, serine and threonine metabolism: 2, 4
- Alternate Carbon and Nitrogen source, Amines and Polyamines Metabolism: 2, 3
- Butanoate metabolism: 2, 3
- Pyrimidine metabolism: 2, 3
- Secondary transporters: 2, 0
- Riboflavin metabolism: 2, 1
- Photosynthesis: 2, 1
- Glucan Metabolism: 2, 3
- Glyoxylate and dicarboxylate metabolism: 2, 4
- Glutathione metabolism: 2, 3
- Channel-type facilitator: 2, 2
- Laminarine Metabolism: 2, 3
- Sugar Metabolism: 2, 2
- NAD Metabolism: 2, 1
- Biomass and maintenance functions: 2, 4
- Gluconeogenesis: 2, 4
- Respiration: 2, 2
- Cofactor Metabolism: 2, 1
- Benzoate degradation: 1, 2
- Urea cycle and metabolism of amino groups: 1, 1
- Aminosugars metabolism: 1, 1
- Transport of unknown mechanism: 1, 0
- Thiamine metabolism: 1, 1
- Coenzymes and prosthetic groups: 1, 1
- IMP Biosynthesis: 1, 1
- Ubiquinone Biosynthesis: 1, 1
- Folate biosynthesis: 1, 0
- Methane metabolism: 1, 2
- Respiratory chain: 1, 2
- One carbon pool by folate: 1, 3
- Terpenoid backbone biosynthesis: 1, 1
- Fatty acid elongation: 1, 2
- Inositol phosphate metabolism: 1, 2
- 1 2 Propanediol Catabolism: 1, 1
- Inositol Metabolism: 1, 1
- Nicotinate and nicotinamide metabolism: 1, 1
- Other: 1, 0
- Nitrite metabolism: 1, 1
- Aromatic Acid Breakdown: 1, 1
- CoA Biosynthesis: 1, 1
- Vitamin B6 metabolism: 1, 1
- Cofactor and Prosthetic Group Metabolism: 1, 8
- ATP-driven transport: 1, 5
- Tryptophan metabolism: 1, 2
- Aminosugar metabolism: 1, 1

Biomass reaction Biomass reaction: 0.000215957 10-Formyltetrahydrofolate + 0.497466 L-Alanine + 0.000215957 S-Adenosyl-L-methionine + 0.286451 L-Arginine + 0.233442 L-Asparagine + 0.233442 L-Aspartate + 52.4155 ATP + 0.00504062 Calcium + 0.00504062 Chloride + 0.000557809 Coenzyme A + 9.68419e-05 Co2+ + 0.129292 CTP + 0.000686609 Cu2+ + 0.0886878 L-Cysteine + 0.0253397 DATP + 0.0261638 DCTP + 0.0261638 DGTP + 0.0253397 DTTP + 0.000215957 Flavin adenine dinucleotide oxidized + 0.00650293 Fe2+ + 0.00756142 Fe3+ + 0.254849 L-Glutamine + 0.254849 L-Glutamate + 0.59329 Glycine + 0.208303 GTP + 47.0666 H2O + 0.0917461 L-Histidine + 0.281354 L-Isoleucine + 0.189029 Potassium + 0.436303 L-Leucine + 0.332324 L-Lysine + 0.148832 L-Methionine + 0.00840103 Magnesium + 0.000215957 5,10-Methylenetetrahydrofolate + 0.000669178 Mn2+ + 9.68419e-05 Menaquinol 8 + 0.00177318 Nicotinamide adenine dinucleotide + 0.000432883 Nicotinamide adenine dinucleotide phosphate + 0.179414 L-Phenylalanine + 0.214074 L-Proline + 0.000215957 Pyridoxal 5'-phosphate + 0.000215957 Riboflavin + 0.208977 L-Serine + 0.004201 Sulfate + 0.000215957 5,6,7,8-Tetrahydrofolate + 0.000215957 Thiamine diphosphate + 0.245675 L-Threonine + 0.0550478 L-Tryptophan + 0.133541 L-Tyrosine + 0.0968419 Undecaprenyl-diphospho-N-acetylmuramoyl-(N-acetylglucosamine)-L-ala-D-glu-meso-2,6-diaminopimeloyl-D-ala-D-ala + 0.139553 UTP + 0.409798 L-Valine + 0.000330231 Zinc => 52.2462 ADP + 52.2462 H+ + 52.242 Phosphate + 0.749462 Diphosphate